Organism: Candidatus Methylomirabilis limnetica. Proteins placed by automatic annotation (unreviewed entries).

Sub-pathway: pyridoxine 5'-phosphate from D-erythrose 4-phosphate
Step 5 of 5: pyridoxine 5'-phosphate synthase (EC 2.6.99.2). Genes: pdxJ (CLG94_01965, A0A2T4U0H0)
  3-amino-2-oxopropyl phosphate + 1-deoxy-D-xylulose 5-phosphate = pyridoxine 5'-phosphate + phosphate + 2 H2O + H(+) [RHEA:15265]

Pathway: pyridoxine 5'-phosphate biosynthesis (cofactor biosynthesis) in Candidatus Methylomirabilis limnetica.
